One subsystem of EMBL GEMs Teredinibacter turnerae T7901, a genome-scale metabolic model of Teredinibacter turnerae T7901: 6 reactions and 4 genes.
The model file names no subsystems; reactions are grouped by the subsystem or pathway that their identifiers have in BiGG, VMH, KEGG or MetaCyc, so a group may be only a fragment of its pathway.

- H2O + Xylan (4 backbone units, 1 glcur side chain) <=> D-Glucuronate + Xylotetraose in the cytosol. Alpha-glucuronidase, de-branching xylan, encoded by WP_015818736.1.
- 3 H2O + Xylotetraose <=> 4 D-Xylose in the cytosol. Exo-xylosidase, encoded by WP_015819929.1.
- 2 H2O + Xylotriose <=> 3 D-Xylose in the cytosol. Exo-xylosidase, encoded by WP_015819929.1.
- H2O + Xylobiose <=> 2 D-Xylose in the cytosol. Exo-xylosidase, encoded by WP_015819929.1.
- H2O + Xylan (12 backbone units, 3 glcur side chain) => Xylan (4 backbone units, 1 glcur side chain) + Xylan (8 backbone units, 2 glcur side chain) in the extracellular space. Xylanase (endo-acting) (extracellular), encoded by WP_015817274.1 or WP_015819505.1.
- H2O + Xylan (8 backbone units, 2 glcur side chain) => 2 Xylan (4 backbone units, 1 glcur side chain) in the extracellular space. Xylanase (endo-acting) (extracellular), encoded by WP_015817274.1 or WP_015819505.1.

Subsystem: Xylan Metabolism